Organism: Candidatus Levybacteria bacterium, genome GCA_016432345.1 (Other_Bacteria); 8 of 67 orthologous groups of one pathway present.

- TsaB, tRNA A37 threonylcarbamoyladenosine modification protein TsaB (COG1214): HYV37_01655 (QQG41009.1, 103 aa)
- TsaC, tRNA A37 threonylcarbamoyladenosine synthetase subunit TsaC/SUA5/YrdC (COG0009; EC 2.7.7.87): HYV37_01650 (QQG41008.1, 191 aa)
- TsaD, tRNA A37 threonylcarbamoyltransferase TsaD (COG0533; EC 2.3.1.234): HYV37_01440 (QQG40967.1, 341 aa)
- TsaE, tRNA A37 threonylcarbamoyladenosine biosynthesis protein TsaE (COG0802): HYV37_01645 (QQG41007.1, 145 aa)
- TrmD, tRNA G37 N-methylase TrmD (COG0336; EC 2.1.1.228): HYV37_03990 (QQG40688.1, 241 aa)
- PcnB, tRNA nucleotidyltransferase/poly(A) polymerase (COG0617; EC 2.7.7.72): HYV37_01850 (QQG41048.1, 447 aa)
- Dcm, tRNA-C38 C5-methylase DNMT2/TRDMT1 (COG0270; EC 2.1.1.204): HYV37_03285 (QQG40566.1, 444 aa)
- CmoM, tRNA-U34 5-carboxymethoxyuridine methylase CmoM (COG2227; EC:2.1.1.-): HYV37_02380 (QQG40396.1, 377 aa), HYV37_02480 (QQG40415.1, 419 aa), HYV37_02490 (QQG40417.1, 312 aa), HYV37_02535 (QQG40426.1, 290 aa), HYV37_02835 (QQG40482.1, 246 aa)
Not found in this genome: DusA (COG0042), MiaA (COG0324), MiaB (COG0621), MiaE (COG4445), TcdA (COG1179), Bud32 (COG3642), Pcc1 (COG2892), Trm11 (COG1041), TrmB (COG0220), MnmA (COG0482), MnmC (COG4121), MnmE (COG0486), MnmG (COG0445), QueA (COG0809), QueC (COG0603), QueD (COG0720), QueE (COG0602), QueFC (COG0780), QueG (COG1600), CCA1 (COG1746), Cgi121 (COG1617), Gcd14 (COG2519), Pus10 (COG1258), SEN2 (COG1676), SelU (COG2603), SpoU (COG0566), TadA (COG0590), Tan1 (COG1818), RluF (COG1187), Tgt (COG0343), Thg1 (COG4021), TiaS (COG1571), TilS (COG0037), TmcA (COG1444), TmcAL (COG1323), Trl1 (COG5324), Trm4 (COG0144), Trm5 (COG2520), Trm7 (COG0293), TrmA (COG2265), TrmFO (COG1206), TrmJ (COG0565), CmoB (COG0500), TapT (COG1187), TrmK (COG2384), TrmL (COG0219), TrmN6 (COG4123), TrmO (COG1720), TrmR (COG4122), TrmY (COG1901), Trm1 (COG1867), Trm10 (COG2419), Trm14 (COG0116), TruA (COG0101), TruB (COG0130), TruD (COG0585), Tyw1 (COG0731), Tyw3 (COG1590),  (COG2117)

Pathway or system: tRNA modification.
